Organism: Streptacidiphilus pinicola. Proteins placed by automatic annotation (unreviewed entries).

Sub-pathway: CO(2) and NH(3) from urea (urease route)
Step 1 of 1: urease (EC 3.5.1.5). Genes: ureA (DN069_28650, A0A2X0IBH5), ureB (DN069_08235, A0A2X0IM14), ureC (DN069_04375, A0A2X0INK7), ureB (DN069_04380, A0A2X0IT56), ureA (DN069_04385, A0A2X0JGR0), ureC (DN069_28655, A0A2X0JZB0), ureC (DN069_08240, A0A2X0KAB9)
  urea + 2 H2O + H(+) = hydrogencarbonate + 2 NH4(+) [RHEA:20557]

Pathway: urea degradation (nitrogen metabolism) in Streptacidiphilus pinicola.
